EMBL GEMs Xylella taiwanensis PLS229: Purine and Pyrimidine Biosynthesis
Organism: Xylella taiwanensis PLS229
22 reactions and 18 genes.
The model file names no subsystems; reactions are grouped by the subsystem or pathway that their identifiers have in BiGG, VMH, KEGG or MetaCyc, so a group may be only a fragment of its pathway.

1. Adenylosuccinate synthase, EC 6.3.4.4
   L-Aspartate + GTP + IMP => N6-(1,2-Dicarboxyethyl)-AMP + GDP + 2 H+ + Phosphate  (cytosol)
   Genes: PLS229_RS09255 [WP_038270352_1]

2. Adenylsuccinate lyase, EC 4.3.2.2
   N6-(1,2-Dicarboxyethyl)-AMP <=> AMP + Fumarate  (cytosol)
   Genes: purB [WP_038272523_1]

3. Adenylosuccinate lyase, EC 4.3.2.2
   (S)-2-[5-Amino-1-(5-phospho-D-ribosyl)imidazole-4-carboxamido]succinate <=> 5-Amino-1-(5-Phospho-D-ribosyl)imidazole-4-carboxamide + Fumarate  (cytosol)
   Genes: purB [WP_038272523_1]

4. Phosphoribosylaminoimidazolecarboxamide formyltransferase, EC 2.1.2.3
   10-Formyltetrahydrofolate + 5-Amino-1-(5-Phospho-D-ribosyl)imidazole-4-carboxamide <=> 5-Formamido-1-(5-phospho-D-ribosyl)imidazole-4-carboxamide + 5,6,7,8-Tetrahydrofolate  (cytosol)
   Genes: purH [WP_038271569_1]

5. IMP cyclohydrolase, EC 3.5.4.10
   H2O + IMP <=> 5-Formamido-1-(5-phospho-D-ribosyl)imidazole-4-carboxamide  (cytosol)
   Genes: purH [WP_038271569_1]

6. Phosphoribosylglycinamide formyltransferase, EC 2.1.2.2
   10-Formyltetrahydrofolate + N1-(5-Phospho-D-ribosyl)glycinamide <=> N2-Formyl-N1-(5-phospho-D-ribosyl)glycinamide + H+ + 5,6,7,8-Tetrahydrofolate  (cytosol)
   Genes: purN [WP_038270404_1]

7. Phosphoribosylformylglycinamidine synthase, EC 6.3.5.3
   ATP + N2-Formyl-N1-(5-phospho-D-ribosyl)glycinamide + L-Glutamine + H2O => ADP + 2-(Formamido)-N1-(5-phospho-D-ribosyl)acetamidine + L-Glutamate + H+ + Phosphate  (cytosol)
   Genes: purL [WP_038272267_1]

8. Phosphoribosylaminoimidazole synthase, EC 6.3.3.1
   ATP + 2-(Formamido)-N1-(5-phospho-D-ribosyl)acetamidine => ADP + 5-amino-1-(5-phospho-D-ribosyl)imidazole + 2 H+ + Phosphate  (cytosol)
   Genes: WP_038270405.1

9. Aspartate carbamoyltransferase, EC 2.1.3.2
   L-Aspartate + Carbamoyl phosphate => N-Carbamoyl-L-aspartate + H+ + Phosphate  (cytosol)
   Genes: PLS229_RS07340 [WP_038271179_1]

10. Dihydroorotase, EC 3.5.2.3
   (S)-Dihydroorotate + H2O <=> N-Carbamoyl-L-aspartate + H+  (cytosol)
   Genes: PLS229_RS01600 [WP_038270776_1]

11. CTP synthase (glutamine), EC 6.3.4.2
   ATP + L-Glutamine + H2O + UTP => ADP + CTP + L-Glutamate + 2 H+ + Phosphate  (cytosol)
   Genes: pyrG [WP_038270629_1]

12. Dihydoorotic acid dehydrogenase (quinone8)
   (S)-Dihydroorotate + Ubiquinone-8 => Orotate + Ubiquinol-8  (cytosol)
   Genes: PLS229_RS10090 [WP_038271686_1]

13. Orotate phosphoribosyltransferase, EC 2.4.2.10
   Orotidine 5'-phosphate + Diphosphate <=> Orotate + 5-Phospho-alpha-D-ribose 1-diphosphate  (cytosol)
   Genes: pyrE [WP_038272344_1]

14. Glutamine phosphoribosyldiphosphate amidotransferase, EC 2.4.2.14
   L-Glutamine + H2O + 5-Phospho-alpha-D-ribose 1-diphosphate => L-Glutamate + Diphosphate + 5-Phospho-beta-D-ribosylamine  (cytosol)
   Genes: purF [WP_038271601_1]

15. Phosphoribosylglycinamide synthase, EC 6.3.4.13
   ATP + Glycine + 5-Phospho-beta-D-ribosylamine <=> ADP + N1-(5-Phospho-D-ribosyl)glycinamide + H+ + Phosphate  (cytosol)
   Genes: purD [WP_038271566_1]

16. Dihydroorotic acid (menaquinone-8)
   (S)-Dihydroorotate + Menaquinone 8 => Menaquinol 8 + Orotate  (cytosol)
   Genes: PLS229_RS10090 [WP_038271686_1]

17. Dihydoorotic acid dehydrogenase  irreversible, EC 1.3.99.11
   (S)-Dihydroorotate + O2 => Hydrogen peroxide + Orotate  (cytosol)
   Genes: PLS229_RS10090 [WP_038271686_1]

18. IMP dehydrogenase, EC 1.1.1.205
   H2O + IMP + Nicotinamide adenine dinucleotide => H+ + Nicotinamide adenine dinucleotide - reduced + Xanthosine 5'-phosphate  (cytosol)
   Genes: guaB [WP_038271428_1]

19. GMP synthase, EC 6.3.5.2
   ATP + Ammonium + Xanthosine 5'-phosphate => AMP + GMP + 2 H+ + Diphosphate  (cytosol)
   Genes: PLS229_RS09055 [WP_038270387_1]

20. GMP synthase, EC 6.3.5.2
   ATP + L-Glutamine + H2O + Xanthosine 5'-phosphate => AMP + L-Glutamate + GMP + 2 H+ + Diphosphate  (cytosol)
   Genes: PLS229_RS09055 [WP_038270387_1] or guaA [WP_038271429_1]

21. Orotidine-5'-phosphate decarboxylase, EC 4.1.1.23
   H+ + Orotidine 5'-phosphate => CO2 + UMP  (cytosol)
   Genes: pyrF [WP_038272273_1]

22. Phosphoribosylaminoimidazolesuccinocarboxamide synthase, EC 6.3.2.6
   5-amino-1-(5-phospho-D-ribosyl)imidazole-4-carboxylate + L-Aspartate + ATP => (S)-2-[5-Amino-1-(5-phospho-D-ribosyl)imidazole-4-carboxamido]succinate + ADP + H+ + Phosphate  (cytosol)
   Genes: PLS229_RS00920 [WP_038271058_1]

Genes: purB, PLS229_RS09255, purH, PLS229_RS07340, pyrG, PLS229_RS10090, PLS229_RS01600, purN, purF, PLS229_RS09055, guaA, guaB, pyrF, pyrE, purD, WP_038270405.1, PLS229_RS00920, purL